Organism: Musa acuminata

Inferred computationally, by protein orthology, from the curated rice pathway; names of forms and residue numbers follow that pathway's proteins.

Steps in order:

Step 1: Aromatic-L-amino-acid decarboxylase
Equation: L-Trp => CO2 + tryptamine
Location: cytosol
Catalyst: Tryptophan decarboxylase, aromatic-L-amino-acid decarboxylase activity (EC 4.1.1.28)
Where:
  L-Trp = L-tryptophan zwitterion
  Tryptophan decarboxylase = any of Homologues of Tryptophan decarboxylase (LOC_OS05G43510.1), Ma11_g15770
  Homologues of Tryptophan decarboxylase (LOC_OS05G43510.1) = any of Ma10_g28750, Ma07_g07900
Leads to: step 2
Leads on, in another pathway, to: tryptamine+H2O+O2->ammonia+indole acetaldehyde+H2O2; tryptamine+O2+NADPH->N-hydroxyl-tryptamine+H2O+NADP+

Step 2: Strictosidine synthase
Equation: tryptamine + secologanin => strictosidine + H2O
Location: cytosol
Catalyst: strictosidine synthase, strictosidine synthase activity (EC 3.5.99.13)
Where:
  strictosidine = 3alpha(S)-strictosidine
  strictosidine synthase = any of Homologues of strictosidine synthase (LOC_OS09G20810.1), Homologues of strictosidine synthase (LOC_OS03G53950.1), Ma11_g20580, Ma11_g08920
  Homologues of strictosidine synthase (LOC_OS09G20810.1) = any of Ma05_g05060, Ma03_g06190
  Homologues of strictosidine synthase (LOC_OS03G53950.1) = any of Ma08_g04620, Ma03_g32020

Genes (9): Ma03_g06190, Ma03_g32020, Ma05_g05060, Ma07_g07900, Ma08_g04620, Ma10_g28750, Ma11_g08920, Ma11_g15770, Ma11_g20580

Pathway: Secologanin and strictosidine biosynthesis
Plant Reactome R-MAC-1119438; GO: terpenoid biosynthetic process (GO:0016114)

Parent pathway: Secondary metabolism